# Protein biosynthesis > organelle machinery > mitochondrial ribosome > large ribosomal subunit proteome > component mtRPL3

Organism: Lupinus albus
Source: MapMan bin assignment (PLAZA 5.0)

Genes assigned to this bin (1):
- Lalb_Chr04g0247221

Identifier: 17.7.1.1.4
Parent bin: Protein biosynthesis > organelle machinery > mitochondrial ribosome > large ribosomal subunit proteome
